131111.13 (emmamglass/PATHGENN): Nicotinate and nicotinamide metabolism
Organism: Schaalia turicensis
14 reactions and 16 genes.
The model file names no subsystems; reactions are grouped by the subsystem or pathway that their identifiers have in BiGG, VMH, KEGG or MetaCyc, so a group may be only a fragment of its pathway.
Gene identifiers with a prefix, such as soo:FBF35_04945, appear to be sequence matches in KEGG and can belong to other species.

1. Rxnbwi-19.X (rxn38696_c), EC 2.7.1.23
   ATP + NAD <=> NADP + ADP + H+  (cytosol)
   Genes: soo:FBF35_04945

2. NAD diphosphatase (rxn38181_c), EC 3.6.1.22, 3.6.1.9
   H2O + NAD => AMP + 2 H+ + Nicotinamide ribonucleotide  (cytosol)
   Genes: amy:ADJ76_01605

3. Nicotinamide ribonucleotide phosphohydrolase (rxn30860_c), EC 3.1.3.5
   Nicotinamide ribonucleotide + H2O <=> N-Ribosylnicotinamide + Phosphate  (cytosol)
   Genes: soo:FBF35_08400 or ahk:NCTC10172_00495 or bana:BARAN1_0251 or fsl:EJO69_06995 or hea:HL652_15970

4. N-ribosylnicotinamide ribohydrolase (rxn15165_c), EC 3.2.2.-, 3.2.2.1
   H2O + N-Ribosylnicotinamide => Nicotinamide + beta-D-Ribofuranose + H+  (cytosol)
   Genes: are:AL755_15615

5. Nicotinamidase (rxn38280_c), EC 3.5.1.19, 3.5.1.4
   H2O + Nicotinamide <=> NH3 + Niacin  (cytosol)
   Genes: asla:NCTC11923_00290

6. Nicotinate Phosphoribosyltransferase (rxn31946_c), EC 2.4.2.11
   PPi + Nicotinate ribonucleotide <=> PRPP + Niacin  (cytosol)
   Genes: aaxa:NCTC10138_01451 or soo:FBF35_07105

7. Nicotinate D-ribonucleoside:orthophosphate ribosyltransferase (rxn01647_c), EC 2.4.2.1
   Nicotinate D-ribonucleoside + Phosphate <=> H+ + Niacin + Ribose 1-phosphate  (cytosol)
   Genes: acq:AM609_08890

8. N-Ribosylnicotinamide:orthophosphate ribosyltransferase (rxn01646_c), EC 2.4.2.1
   Phosphate + N-Ribosylnicotinamide <=> H+ + Nicotinamide + Ribose 1-phosphate  (cytosol)
   Genes: acq:AM609_08890

9. Nicotinamide-D-ribonucleotide amidohydrolase (rxn01669_c), EC 3.5.1.42
   H2O + Nicotinamide ribonucleotide <=> NH3 + Nicotinate ribonucleotide  (cytosol)
   Genes: soo:FBF35_06690

10. Nicotinate D-ribonucleotide phosphohydrolase (rxn02400_c), EC 3.1.3.5
   Nicotinate ribonucleotide + H2O => Nicotinate D-ribonucleoside + Phosphate  (cytosol)
   Genes: soo:FBF35_08400 or ahk:NCTC10172_00495 or bana:BARAN1_0251 or fsl:EJO69_06995 or hea:HL652_15970

11. Atp:Nicotinamide-Nucleotide Adenylyltransferase, Nucleus (rxn35310_c), EC 2.7.7.1, 2.7.7.18
   ATP + Nicotinate ribonucleotide => PPi + Deamido-NAD  (cytosol)
   Genes: mul:MUL_3692 or soo:FBF35_06310

12. Nad(+) Synthase (Glutamine-Hydrolysing) (rxn33083_c), EC 6.3.5.1
   Deamido-NAD + H2O + ATP + L-Glutamine => NAD + PPi + AMP + L-Glutamate + 2 H+  (cytosol)
   Genes: soo:FBF35_08325

13. Deamino-NAD+ nucleotidohydrolase (rxn02154_c), EC 3.6.1.22, 3.6.1.9
   H2O + Deamido-NAD <=> AMP + 2 H+ + Nicotinate ribonucleotide  (cytosol)
   Genes: amy:ADJ76_01605

14. Atp:Nicotinamide-Nucleotide Adenylyltransferase, Nucleus (rxn35311_c), EC 2.7.7.1, 2.7.7.18
   ATP + Nicotinamide ribonucleotide <=> NAD + PPi  (cytosol)
   Genes: mul:MUL_3692 or soo:FBF35_06310

Genes: soo:FBF35_08325, soo:FBF35_08400, ahk:NCTC10172_00495, bana:BARAN1_0251, fsl:EJO69_06995, hea:HL652_15970, soo:FBF35_06690, soo:FBF35_04945, are:AL755_15615, aaxa:NCTC10138_01451, soo:FBF35_07105, mul:MUL_3692, soo:FBF35_06310, asla:NCTC11923_00290, amy:ADJ76_01605, acq:AM609_08890